Path2Models BMID000000140432: Fatty acid elongation
Organism: Geobacillus kaustophilus (strain HTA426)
25 reactions and 22 genes.
The model assigns no subsystems; reactions are grouped by the KEGG pathway of their KEGG reaction, so a group may be only a fragment of its pathway. Arrows are two-way because the pipeline did not curate directions.

- CoA + 3-oxohexanoyl-CoA <-> acetyl-CoA(4-) + butanoyl-CoA in the intracellular. butanoyl-CoA:acetyl-CoA C-butanoyltransferase (EC 2.3.1.155, 2.3.1.16, 2.3.1.9), encoded by GK1658 or GK3397 or GK1320 or GK3007.
- CoA + 3-oxooctanoyl-CoA <-> acetyl-CoA(4-) + hexanoyl-CoA in the intracellular. Hexanoyl-CoA:acetyl-CoA C-acyltransferase (EC 2.3.1.155, 2.3.1.16, 2.3.1.9), encoded by GK1320 or GK3007.
- CoA + 3-oxodecanoyl-CoA <-> acetyl-CoA(4-) + octanoyl-CoA(4-) in the intracellular. Octanoyl-CoA:acetyl-CoA C-acyltransferase (EC 2.3.1.155, 2.3.1.16, 2.3.1.9), encoded by GK1320 or GK3007.
- CoA + 3-oxolauroyl-CoA <-> acetyl-CoA(4-) + decanoyl-CoA in the intracellular. Decanoyl-CoA:acetyl-CoA C-acyltransferase (EC 2.3.1.155, 2.3.1.16, 2.3.1.9), encoded by GK1320 or GK3007.
- CoA + 3-oxotetradecanoyl-CoA <-> acetyl-CoA(4-) + lauroyl-CoA(4-) in the intracellular. Lauroyl-CoA:acetyl-CoA C-acyltransferase (EC 2.3.1.155, 2.3.1.16, 2.3.1.9), encoded by GK1320 or GK3007.
- CoA + 3-oxopalmitoyl-CoA(4-) <-> acetyl-CoA(4-) + myristoyl-CoA(4-) in the intracellular. myristoyl-CoA:acetylCoA C-myristoyltransferase (EC 2.3.1.155, 2.3.1.16, 2.3.1.9), encoded by GK1320 or GK3007.
- H(+) + NADPH + trans-tetradec-2-enoyl-CoA <-> myristoyl-CoA(4-) + NADP(+) in the intracellular. trans-Tetradec-2-enoyl-CoA reductase (EC 1.3.1.38, 1.3.1.8), encoded by GK1028 or GK1316 or GK1654 or GK2780 or GK3393.
- H(+) + (E)-hexadec-2-enoyl-CoA + NADPH <-> NADP(+) + palmitoyl-CoA in the intracellular. hexadecanoyl-CoA:NADP+ trans-2-oxidoreductase (EC 1.3.1.38, 1.3.1.8), encoded by GK1028 or GK1316 or GK1654 or GK2780 or GK3393.
- H(+) + NADPH + trans-dodec-2-enoyl-CoA(4-) <-> lauroyl-CoA(4-) + NADP(+) in the intracellular. trans-Dodec-2-enoyl-CoA reductase (EC 1.3.1.38, 1.3.1.8), encoded by GK1028 or GK1316 or GK1654 or GK2780 or GK3393.
- H(+) + trans-dec-2-enoyl-CoA + NADPH <-> decanoyl-CoA + NADP(+) in the intracellular. trans-Dec-2-enoyl-CoA reductase (EC 1.3.1.38, 1.3.1.8), encoded by GK1028 or GK1316 or GK1654 or GK2780 or GK3393.
- H(+) + NADPH + trans-oct-2-enoyl-CoA <-> octanoyl-CoA(4-) + NADP(+) in the intracellular. trans-Oct-2-enoyl-CoA reductase (EC 1.3.1.38, 1.3.1.8), encoded by GK1028 or GK1316 or GK1654 or GK2780 or GK3393.
- H(+) + NADPH + trans-hex-2-enoyl-CoA <-> NADP(+) + hexanoyl-CoA in the intracellular. trans-Hex-2-enoyl-CoA reductase (EC 1.3.1.38, 1.3.1.8), encoded by GK1028 or GK1316 or GK1654 or GK2780 or GK3393.
- H2O + palmitoyl-CoA <-> H(+) + palmitate + CoA in the intracellular. Palmitoyl-CoA hydrolase (EC 3.1.2.2, 3.1.2.22), encoded by GK0668 or GK1030 or GK1491 or GK2136 or GK2690 or GK2782.
- H(+) + NADH(2-) + 3-oxohexanoyl-CoA <-> (S)-3-hydroxyhexanoyl-CoA + NAD(+) in the intracellular. (S)-hydroxyhexanoyl-CoA:NAD+ oxidoreductase (EC 1.1.1.211, 1.1.1.35), encoded by GK3008.
- H2O + trans-hex-2-enoyl-CoA <-> (S)-3-hydroxyhexanoyl-CoA in the intracellular. (S)-Hydroxyhexanoyl-CoA hydro-lyase (EC 4.2.1.-, 4.2.1.17, 4.2.1.74), encoded by GK2688.
- H(+) + NADH(2-) + 3-oxooctanoyl-CoA <-> (S)-3-hydroxyoctanoyl-CoA + NAD(+) in the intracellular. (S)-hydroxyoctanoyl-CoA:NAD+ oxidoreductase (EC 1.1.1.211, 1.1.1.35), encoded by GK3008.
- H2O + trans-oct-2-enoyl-CoA <-> (S)-3-hydroxyoctanoyl-CoA in the intracellular. (S)-Hydroxyoctanoyl-CoA hydro-lyase (EC 4.2.1.17, 4.2.1.74), encoded by GK2688.
- H(+) + NADH(2-) + 3-oxodecanoyl-CoA <-> (S)-3-hydroxydecanoyl-CoA + NAD(+) in the intracellular. (S)-hydroxydecanoyl-CoA:NAD+ oxidoreductase (EC 1.1.1.211, 1.1.1.35), encoded by GK3008.
- H2O + trans-dec-2-enoyl-CoA <-> (S)-3-hydroxydecanoyl-CoA in the intracellular. (S)-Hydroxydecanoyl-CoA hydro-lyase (EC 4.2.1.17, 4.2.1.74), encoded by GK2688 or MetaCyc_GJO7_3627_MONOMER or MetaCyc_GJO7_1181_MONOMER or MetaCyc_GJO7_2126_MONOMER or MetaCyc_GJO7_2127_MONOMER or MetaCyc_GJO7_2874_MONOMER.
- H(+) + NADH(2-) + 3-oxolauroyl-CoA <-> (S)-3-hydroxylauroyl-CoA + NAD(+) in the intracellular. (S)-3-hydroxydodecanoyl-CoA:NAD+ oxidoreductase (EC 1.1.1.211, 1.1.1.35), encoded by GK3008.
- H2O + trans-dodec-2-enoyl-CoA(4-) <-> (S)-3-hydroxylauroyl-CoA in the intracellular. (S)-3-Hydroxydodecanoyl-CoA hydro-lyase (EC 4.2.1.17, 4.2.1.74), encoded by GK2688.
- H(+) + NADH(2-) + 3-oxotetradecanoyl-CoA <-> (S)-3-hydroxytetradecanoyl-CoA + NAD(+) in the intracellular. (S)-3-Hydroxytetradecanoyl-CoA:NAD+ oxidoreductase (EC 1.1.1.211, 1.1.1.35), encoded by GK3008.
- H2O + trans-tetradec-2-enoyl-CoA <-> (S)-3-hydroxytetradecanoyl-CoA in the intracellular. (S)-3-Hydroxytetradecanoyl-CoA hydro-lyase (EC 4.2.1.17, 4.2.1.74), encoded by GK2688.
- H(+) + NADH(2-) + 3-oxopalmitoyl-CoA(4-) <-> NAD(+) + (S)-3-hydroxypalmitoyl-CoA in the intracellular. (S)-3-Hydroxyhexadecanoyl-CoA:NAD+ oxidoreductase (EC 1.1.1.211, 1.1.1.35), encoded by GK3008.
- H2O + (E)-hexadec-2-enoyl-CoA <-> (S)-3-hydroxypalmitoyl-CoA in the intracellular. (S)-3-Hydroxyhexadecanoyl-CoA hydro-lyase (EC 4.2.1.17, 4.2.1.74), encoded by GK2688.

Genes: GK1658, GK3397, GK1320, GK3007, GK3008, GK2688, MetaCyc_GJO7_3627_MONOMER, MetaCyc_GJO7_1181_MONOMER, MetaCyc_GJO7_2126_MONOMER, MetaCyc_GJO7_2127_MONOMER, MetaCyc_GJO7_2874_MONOMER, GK1028, GK1316, GK1654, GK2780, GK3393, GK0668, GK1030, GK1491, GK2136, GK2690, GK2782